L-tryptophan biosynthesis in Pontixanthobacter rizhaonensis

Class: Amino-acid biosynthesis. Proteins placed by automatic annotation (unreviewed entries).

Sub-pathway: L-tryptophan from chorismate
Step 1 of 5: anthranilate synthase (EC 4.1.3.27). Genes: trpE (HKD42_05345, A0A848QLH7)
  chorismate + L-glutamine = anthranilate + pyruvate + L-glutamate + H(+) [RHEA:21732]
Step 2 of 5: anthranilate phosphoribosyltransferase (EC 2.4.2.18). Genes: trpD (HKD42_05360, A0A848QL81)
  N-(5-phospho-beta-D-ribosyl)anthranilate + diphosphate = 5-phospho-alpha-D-ribose 1-diphosphate + anthranilate [RHEA:11768]
Step 3 of 5: phosphoribosylanthranilate isomerase (EC 5.3.1.24). Genes: trpF (HKD42_06345, A0A848QNH9)
  N-(5-phospho-beta-D-ribosyl)anthranilate = 1-(2-carboxyphenylamino)-1-deoxy-D-ribulose 5-phosphate [RHEA:21540]
Step 4 of 5: indole-3-glycerol-phosphate synthase (EC 4.1.1.48). Genes: trpC (HKD42_05365, A0A848QCY7)
  1-(2-carboxyphenylamino)-1-deoxy-D-ribulose 5-phosphate + H(+) = (1S,2R)-1-C-(indol-3-yl)glycerol 3-phosphate + CO2 + H2O [RHEA:23476]
Step 5 of 5: tryptophan synthase (EC 4.2.1.20). Genes: trpA (HKD42_06355, A0A848QM31), trpB (HKD42_06350, A0A848QQ83)
  (1S,2R)-1-C-(indol-3-yl)glycerol 3-phosphate + L-serine = D-glyceraldehyde 3-phosphate + L-tryptophan + H2O [RHEA:10532]
